# Saccharobesus litoralis CCB-QB4

Carbohydrate-active enzymes of this genome, by CAZy family (locus or protein name [GenBank protein]).
Taxonomy ID: 2172099
Lineage: cellular organisms; Bacteria; Pseudomonadati; Pseudomonadota; Gammaproteobacteria; Alteromonadales; Alteromonadaceae; Saccharobesus
Glycoside Hydrolases (GH) in 161 proteins; GlycosylTransferases (GT) in 39 proteins; Polysaccharide Lyases (PL) in 34 proteins; Carbohydrate Esterases (CE) in 7 proteins; Carbohydrate-Binding Modules (CBM) in 52 proteins

GH1
  C2869_16475 [AWB67920.1]
GH2
  C2869_14300 [AWB69028.1]
  C2869_14650 [AWB67602.1]
  C2869_21940 [AWB69166.1]
  C2869_02100 [AWB65308.1]
  C2869_05015 [AWB65840.1]
  C2869_03960 [AWB65641.1]
  C2869_13615 [AWB67412.1]
  C2869_18250 (fragment) [AWB68234.1]
  C2869_05020 [AWB65841.1]
  C2869_03350 [AWB68906.1]
  C2869_07025 [AWB66201.1]
  C2869_21855 [AWB69151.1]
  C2869_00510 [AWB65013.1]
  C2869_12985 [AWB67300.1]
  C2869_01960 [AWB65285.1]
GH2+CBM35
  C2869_03070 [AWB65477.1]
GH3
  C2869_15100 [AWB69038.1]
GH5
  C2869_05890 [AWB65997.1]
  C2869_07640 [AWB66312.1]
GH5+CBM10+CBM10
  C2869_05895 [AWB65998.1]
GH13
  C2869_00110 [AWB64939.1]
  C2869_05425 [AWB65917.1]
  C2869_10845 [AWB66900.1]
  C2869_15950 [AWB67828.1]
  C2869_22375 [AWB69247.1]
  C2869_01395 (fragment) [AWB65180.1]
  C2869_09145 [AWB68979.1]
  C2869_02895 [AWB65445.1]
GH16
  C2869_02535 [AWB65385.1]
  C2869_02020 [AWB65294.1]
  C2869_07230 [AWB66240.1]
  C2869_00445 [AWB65000.1]
  C2869_04560 [AWB65753.1]
  C2869_03230 [AWB65506.1]
  C2869_18275 [AWB69081.1]
  C2869_16030 [AWB67840.1]
GH16+CBM101
  C2869_00475 [AWB65006.1]
GH16+CBM101+CBM16
  C2869_00470 [AWB65005.1]
GH16+CBM13
  C2869_02075 [AWB65303.1]
GH19
  C2869_14115 [AWB67504.1]
GH20
  C2869_17270 [AWB68064.1]
GH23
  C2869_08565 [AWB66477.1]
  C2869_11125 [AWB66954.1]
  C2869_19425 [AWB69096.1]
GH23+CBM50+CBM50+CBM50
  C2869_16025 [AWB67839.1]
GH27
  C2869_05770 [AWB65978.1]
  C2869_03415 [AWB65540.1]
  C2869_07730 [AWB68961.1]
  C2869_07570 [AWB66299.1]
  C2869_00025 (fragment) [AWB64924.1]
GH28
  C2869_22345 [AWB69242.1]
  C2869_22120 [AWB69201.1]
GH29
  C2869_01435 [AWB65188.1]
  C2869_03600 [AWB68909.1]
  C2869_13910 [AWB69023.1]
  C2869_09650 [AWB66677.1]
  C2869_05010 [AWB65839.1]
GH30+GH194
  C2869_18835 [AWB68337.1]
GH31
  C2869_13950 [AWB67473.1]
GH32
  C2869_03425 [AWB65542.1]
GH43
  C2869_03120 [AWB65485.1]
  C2869_21820 [AWB69144.1]
  C2869_07720 [AWB66327.1]
  C2869_21800 [AWB69140.1]
  C2869_07560 [AWB66297.1]
  C2869_22245 [AWB69225.1]
  C2869_21875 [AWB69155.1]
  C2869_21795 [AWB69139.1]
  C2869_21830 [AWB69146.1]
  C2869_07610 [AWB66307.1]
  C2869_03720 [AWB65597.1]
GH43+CBM13
  C2869_21790 [AWB69253.1]
GH43+CBM91
  C2869_06235 [AWB66061.1]
  C2869_03490 [AWB65555.1]
GH49
  C2869_07675 [AWB66318.1]
  C2869_07705 [AWB66324.1]
GH50
  C2869_04160 [AWB65680.1]
  C2869_00835 [AWB65074.1]
  C2869_01965 [AWB68877.1]
  C2869_07240 [AWB68956.1]
  C2869_03975 [AWB65644.1]
  C2869_05940 [AWB66006.1]
  C2869_21390 [AWB69122.1]
GH53
  C2869_21950 [AWB69168.1]
GH73
  C2869_00820 [AWB65071.1]
  C2869_16650 [AWB67949.1]
GH77
  C2869_15155 [AWB67693.1]
GH78
  C2869_03005 [AWB68899.1]
  C2869_07035 [AWB66203.1]
  C2869_07000 [AWB66196.1]
GH79
  C2869_18390 [AWB68260.1]
GH82
  C2869_07270 [AWB66245.1]
  C2869_05000 [AWB65837.1]
  C2869_04585 [AWB65757.1]
  C2869_05995 [AWB66016.1]
  C2869_03340 [AWB65526.1]
GH86
  C2869_04725 [AWB65783.1]
  C2869_06030 [AWB66023.1]
  C2869_18255 [AWB68235.1]
  C2869_01850 [AWB65264.1]
  C2869_02070 [AWB68881.1]
  C2869_04175 [AWB65683.1]
GH86+CBM101+CBM101+CBM101
  C2869_04310 [AWB65709.1]
GH86+CBM99+CBM99+CBM13
  C2869_06040 [AWB66025.1]
GH86+CBM99+CBMnc+CBM4
  C2869_16735 [AWB67966.1]
GH88
  C2869_03765 [AWB65606.1]
  C2869_03410 [AWB65539.1]
  C2869_02560 [AWB65389.1]
GH97
  C2869_21725 [AWB69127.1]
  C2869_03420 [AWB65541.1]
  C2869_21910 [AWB69161.1]
GH103
  C2869_16525 [AWB67929.1]
  C2869_18505 (MltB) [AWB68282.1]
GH105
  C2869_22080 [AWB69193.1]
  C2869_07045 [AWB66205.1]
  C2869_03845 [AWB65621.1]
  C2869_03435 [AWB65544.1]
  C2869_22155 [AWB69257.1]
  C2869_05100 [AWB65854.1]
  C2869_22070 [AWB69191.1]
  C2869_06750 [AWB66153.1]
GH106
  C2869_06940 [AWB66186.1]
  C2869_06995 [AWB68953.1]
  C2869_07115 [AWB66218.1]
  C2869_07110 [AWB66217.1]
GH117
  C2869_18245 [AWB68233.1]
  C2869_03930 [AWB68912.1]
  C2869_00170 [AWB64950.1]
  C2869_01985 [AWB65288.1]
  C2869_00840 [AWB65075.1]
  C2869_14310 [AWB67539.1]
  C2869_03985 [AWB65646.1]
  C2869_17365 (fragment) [AWB68081.1]
  C2869_03595 [AWB65574.1]
  C2869_03165 [AWB65494.1]
  C2869_05005 [AWB65838.1]
GH127
  C2869_00660 [AWB65042.1]
  C2869_00715 [AWB65050.1]
GH130
  C2869_05845 [AWB65989.1]
GH146
  C2869_21815 [AWB69143.1]
GH147
  C2869_21930 [AWB69165.1]
GH167
  C2869_06545 [AWB66119.1]
  C2869_00880 [AWB68864.1]
GHnc
  C2869_16080 [AWB67850.1]
  C2869_16575 [AWB67939.1]
  C2869_07550 [AWB66295.1]
  C2869_18500 [AWB68281.1]
GHnc+CBM13
  C2869_03500 (fragment) [AWB65557.1]
GT1
  C2869_09005 [AWB66560.1]
GT2
  C2869_15735 [AWB67786.1]
  C2869_10545 [AWB66843.1]
  C2869_18360 [AWB68254.1]
  C2869_10100 [AWB66754.1]
  C2869_02455 [AWB68888.1]
  C2869_18365 [AWB68255.1]
GT4
  C2869_10105 [AWB66755.1]
  C2869_10115 [AWB66757.1]
  C2869_01855 [AWB65265.1]
  C2869_10120 [AWB66758.1]
  C2869_18370 [AWB68256.1]
  C2869_01860 [AWB65266.1]
  C2869_01865 [AWB65267.1]
  C2869_10125 [AWB66759.1]
  C2869_10325 [AWB66799.1]
  C2869_02450 [AWB65369.1]
GT5
  C2869_09965 [AWB66733.1]
GT9
  C2869_10340 [AWB66802.1]
  C2869_18375 [AWB68257.1]
GT19
  C2869_17705 [AWB68139.1]
GT28
  C2869_21105 (MurG) [AWB68740.1]
GT30
  C2869_10330 [AWB66800.1]
  C2869_18380 [AWB68258.1]
GT35
  C2869_14455 [AWB67567.1]
GT51
  C2869_08620 [AWB68972.1]
  C2869_13885 (PbpC) [AWB67462.1]
  C2869_11655 (MrcB) [AWB67048.1]
GT81
  C2869_10835 [AWB66898.1]
GT107+GT107
  C2869_19200 [AWB68401.1]
GT119
  C2869_21110 [AWB68741.1]
  C2869_18515 [AWB68284.1]
GT121
  C2869_01875 [AWB68876.1]
GTnc
  C2869_15770 (fragment) [AWB67793.1]
  C2869_15760 (PseG) [AWB67791.1]
  C2869_14625 [AWB67599.1]
  C2869_15720 [AWB67783.1]
  C2869_02440 [AWB65367.1]
  C2869_19215 [AWB68404.1]
PL1+CBM13
  C2869_21850 [AWB69150.1]
PL6
  C2869_02780 [AWB68896.1]
PL6+CBM16+CBM106
  C2869_07275 [AWB68958.1]
PL7
  C2869_09545 [AWB66660.1]
  alginate lyase (C2869_12840 [AWB67272.1]
PL10
  C2869_22355 (PelA) [AWB69260.1]
PL17
  C2869_02775 [AWB65425.1]
PL24
  C2869_07120 [AWB66219.1]
  C2869_06780 [AWB66158.1]
  C2869_03045 [AWB65473.1]
  C2869_02940 [AWB65454.1]
  C2869_07040 [AWB66204.1]
  C2869_03085 [AWB65478.1]
  C2869_03040 [AWB68900.1]
  C2869_02945 [AWB65455.1]
PL24+CBM32
  C2869_06915 [AWB68950.1]
PL25
  C2869_03520 [AWB65560.1]
  C2869_03785 [AWB65610.1]
  C2869_06980 [AWB66193.1]
  C2869_03030 [AWB65471.1]
PL38
  C2869_06465 [AWB66105.1]
  C2869_03035 [AWB65472.1]
  C2869_03025 [AWB65470.1]
PL40
  C2869_06820 [AWB66165.1]
PL42
  C2869_06290 [AWB66072.1]
PLnc
  C2869_03010 [AWB65467.1]
CE2
  C2869_05785 [AWB65980.1]
CE8
  C2869_22325 [AWB69259.1]
CE8+PL1
  C2869_22115 (fragment) [AWB69200.1]
  C2869_22315 [AWB69237.1]
CE9
  C2869_17285 (NagA) [AWB68067.1]
CE11
  C2869_21075 (LpxC) [AWB68735.1]
CE12
  C2869_22310 [AWB69236.1]
CBM2
  C2869_00905 [AWB65086.1]
CBM2+CBM2
  C2869_00900 [AWB65085.1]
CBM6
  C2869_03175 [AWB65496.1]
CBM6+CBM6+CBM6+GH96
  C2869_06050 [AWB66027.1]
CBM13+GH43
  C2869_21915 [AWB69162.1]
  C2869_21880 [AWB69156.1]
CBM13+PL3
  C2869_21845 [AWB69149.1]
CBM26+CBM26+CBM26+CBM26
  C2869_00135 [AWB68855.1]
CBM32+CBM32+PL6
  C2869_04350 [AWB65717.1]
CBM32+CBM32+PL7
  C2869_06660 [AWB66140.1]
CBM32+PL7
  C2869_04355 [AWB65718.1]
CBM35+CBM77+PL1
  C2869_22030 [AWB69256.1]
CBM35+GH26
  C2869_05795 [AWB68934.1]
CBM35+PL1
  C2869_22105 [AWB69198.1]
CBM41+GH13
  C2869_03160 [AWB65493.1]
CBM48+GH13
  C2869_15935 (GlgX) [AWB67825.1]
  C2869_15145 (GlgX) [AWB67691.1]
  C2869_11010 [AWB66932.1]
  C2869_15150 [AWB67692.1]
CBM50
  C2869_19780 [AWB68502.1]
  C2869_14600 [AWB67594.1]
  C2869_08450 [AWB66454.1]
CBM57
  C2869_16730 [AWB67965.1]
  C2869_04055 [AWB65660.1]
  C2869_12375 [AWB67181.1]
CBM67+GH78
  C2869_02990 [AWB65464.1]
CBM99+CBMnc
  C2869_00430 [AWB64997.1]
CBM101+CBM101
  C2869_04190 [AWB65685.1]
CBMnc+GH78
  C2869_03510 [AWB65559.1]